A KEGG organism pathway
Organism: Ipomoea nil (Japanese morning glory) (Eukaryotes > Plants > Eudicots > Morning-glory family)
Projected from a reference pathway through KEGG orthologs, so not all of it need apply to this organism.

[Reaction sequence 1]
1) Phosphoenolpyruvate => Oxaloacetate. Orthophosphate + Oxaloacetate <=> H2O + Phosphoenolpyruvate + CO2 (R00345, EC 4.1.1.31). Catalysed by phosphoenolpyruvate carboxylase: 109188085, 109155834, 109171706, 109150577, 109187459, 109176046.
2) Oxaloacetate <=> (S)-Malate. (S)-Malate + NADP+ <=> Oxaloacetate + NADPH + H+ (R00343, EC 1.1.1.82). Catalysed by malate dehydrogenase (NADP+): 109190597.
3) (S)-Malate <=> Pyruvate + CO2. (S)-Malate + NADP+ <=> Pyruvate + CO2 + NADPH + H+ (R00216, EC 1.1.1.40). Catalysed by malate dehydrogenase (oxaloacetate-decarboxylating)(NADP+): 109179902, 109192477, 109188283, 109171301, 109186427.
4) Pyruvate <=> Phosphoenolpyruvate. ATP + Pyruvate + Orthophosphate <=> AMP + Phosphoenolpyruvate + Diphosphate (R00206, EC 2.7.9.1). Catalysed by pyruvate, orthophosphate dikinase: 109176574.

[Reaction sequence 2]
1) Pyruvate + Thiamin diphosphate => 2-(alpha-Hydroxyethyl)thiamine diphosphate. Pyruvate + Thiamin diphosphate <=> 2-(alpha-Hydroxyethyl)thiamine diphosphate + CO2 (R00014, EC 1.2.4.1). Catalysed by pyruvate dehydrogenase E1 component subunit alpha: 109161040, 109166357, 109150853; pyruvate dehydrogenase E1 component subunit beta: 109170781, 109165559, 109166528, 109157372.
2) 2-(alpha-Hydroxyethyl)thiamine diphosphate + Enzyme N6-(lipoyl)lysine <=> [Dihydrolipoyllysine-residue acetyltransferase] S-acetyldihydrolipoyllysine + Thiamin diphosphate (R03270, EC 1.2.4.1). Catalysed by pyruvate dehydrogenase E1 component subunit alpha: 109161040, 109166357, 109150853; pyruvate dehydrogenase E1 component subunit beta: 109170781, 109165559, 109166528, 109157372.
3) [Dihydrolipoyllysine-residue acetyltransferase] S-acetyldihydrolipoyllysine <=> Acetyl-CoA + Enzyme N6-(dihydrolipoyl)lysine. Acetyl-CoA + Enzyme N6-(dihydrolipoyl)lysine <=> CoA + [Dihydrolipoyllysine-residue acetyltransferase] S-acetyldihydrolipoyllysine (R02569, EC 2.3.1.12). Catalysed by pyruvate dehydrogenase E2 component (dihydrolipoyllysine-residue acetyltransferase): 109179445, 109156797, 109176905, 109192453, 109187506.
- Alternative to steps 1-3: Pyruvate => Acetyl-CoA. Pyruvate + CoA + NAD+ <=> Acetyl-CoA + CO2 + NADH + H+ (R00209, EC 1.2.1.104). Catalysed by pyruvate dehydrogenase E1 component subunit alpha: 109161040, 109166357, 109150853; pyruvate dehydrogenase E1 component subunit beta: 109170781, 109165559, 109166528, 109157372; dihydrolipoyl dehydrogenase: 109182311, 109155430, 109175588, 109158038; pyruvate dehydrogenase E2 component (dihydrolipoyllysine-residue acetyltransferase): 109179445, 109156797, 109176905, 109192453, 109187506.
4) Enzyme N6-(dihydrolipoyl)lysine <=> Enzyme N6-(lipoyl)lysine. Enzyme N6-(dihydrolipoyl)lysine + NAD+ <=> Enzyme N6-(lipoyl)lysine + NADH + H+ (R07618, EC 1.8.1.4). Catalysed by dihydrolipoyl dehydrogenase: 109182311, 109155430, 109175588, 109158038.

[Further reactions]
- Oxaloacetate <=> (S)-Malate. (S)-Malate + NAD+ <=> Oxaloacetate + NADH + H+ (R00342, EC 1.1.1.37). Catalysed by malate dehydrogenase: 109186002, 109176336, 109176113; malate dehydrogenase: 109177959, 109193544, 109150520, 109149767, 109165252, 109187664.
- Phosphoenolpyruvate => Pyruvate. ATP + Pyruvate <=> ADP + Phosphoenolpyruvate (R00200, EC 2.7.1.40). Catalysed by pyruvate kinase: 109173208, 109176205, 109161014, 109154093, 109152410, 109186653, 109181641, 109159571, 109148834, 109146526, 109174794, 109185376, 109149316, 109162097, 109185875, 109160064.
- Acetyl phosphate => Acetate. Acetyl phosphate + H2O <=> Acetate + Orthophosphate (R00317, EC 3.6.1.7). Catalysed by acylphosphatase: 109163465.
- Acetate <=> Acetyl adenylate. ATP + Acetate <=> Diphosphate + Acetyl adenylate (R00316, EC 6.2.1.1). Catalysed by acetyl-CoA synthetase: 109166880; acetate/butyrate---CoA ligase: 109176096.
- Acetyl adenylate <=> Acetyl-CoA. Acetyl adenylate + CoA <=> AMP + Acetyl-CoA (R00236, EC 6.2.1.1). Catalysed by acetyl-CoA synthetase: 109166880; acetate/butyrate---CoA ligase: 109176096.
- Acetyl-CoA => Acetoacetyl-CoA. 2 Acetyl-CoA <=> CoA + Acetoacetyl-CoA (R00238, EC 2.3.1.9). Catalysed by acetyl-CoA C-acetyltransferase: 109158912, 109162810, 109188038.
- Acetyl-CoA => (S)-Malate. (S)-Malate + CoA <=> Acetyl-CoA + H2O + Glyoxylate (R00472, EC 2.3.3.9). Catalysed by malate synthase: 109192587.
- (S)-Malate <=> Pyruvate. (S)-Malate + NAD+ <=> Pyruvate + CO2 + NADH + H+ (R00214, EC 1.1.1.39). Catalysed by malate dehydrogenase (decarboxylating): 109182296, 109184308, 109155626.
- Acetyl-CoA => Malonyl-CoA. ATP + Acetyl-CoA + HCO3- <=> ADP + Orthophosphate + Malonyl-CoA (R00742, EC 6.4.1.2). Catalysed by acetyl-CoA carboxylase, biotin carboxylase subunit: 109159593; acetyl-CoA carboxylase carboxyl transferase subunit alpha: 109157857; acetyl-CoA carboxylase carboxyl transferase subunit beta: accD (29082143); acetyl-CoA carboxylase biotin carboxyl carrier protein: 109187959, 109149851, 109193494; acetyl-CoA carboxylase / biotin carboxylase 1: 109149561.
- Acetyl-CoA => alpha-Isopropylmalate. alpha-Isopropylmalate + CoA <=> Acetyl-CoA + 3-Methyl-2-oxobutanoic acid + H2O (R01213, EC 2.3.3.13). Catalysed by 2-isopropylmalate synthase: 109159594, IPMS (109160031).
- (R)-Lactate => Pyruvate. (R)-Lactate + 2 Ferricytochrome c <=> Pyruvate + 2 Ferrocytochrome c + 2 H+ (R00197, EC 1.1.2.4). Catalysed by D-lactate dehydrogenase (cytochrome): 109180924.
- Oxaloacetate <=> Phosphoenolpyruvate. ATP + Oxaloacetate <=> ADP + Phosphoenolpyruvate + CO2 (R00341, EC 4.1.1.49). Catalysed by phosphoenolpyruvate carboxykinase (ATP): 109149595, 109177574.
- Phosphoenolpyruvate => Pyruvate. Nucleoside triphosphate + Pyruvate <=> NDP + Phosphoenolpyruvate (R02320, EC 2.7.1.40). Catalysed by pyruvate kinase: 109173208, 109176205, 109161014, 109154093, 109152410, 109186653, 109181641, 109159571, 109148834, 109146526, 109174794, 109185376, 109149316, 109162097, 109185875, 109160064.
- (S)-Malate <=> Fumarate. (S)-Malate <=> Fumarate + H2O (R01082, EC 4.2.1.2). Catalysed by fumarate hydratase, class II: 109167900, 109191368.
- (S)-Lactate <=> Pyruvate. (S)-Lactate + NAD+ <=> Pyruvate + NADH + H+ (R00703, EC 1.1.1.27). Catalysed by L-lactate dehydrogenase: 109162698, 109152831, 109189745.
- Ethanol <=> Acetaldehyde. Ethanol + NADP+ <=> Acetaldehyde + NADPH + H+ (R00746, EC 1.1.1.2). Catalysed by alcohol dehydrogenase (NADP+): 109181877, 109181878, 109182016.
- Acetaldehyde <=> Acetate. Acetaldehyde + NAD+ + H2O <=> Acetate + NADH + H+ (R00710, EC 1.2.1.3). Catalysed by aldehyde dehydrogenase (NAD+): 109171964, 109154542, 109190761, 109191192, 109177947; aldehyde dehydrogenase family 7 member A1: 109187725, 109176332, PnG13-12 (109192542).
- Ethanol <=> Acetaldehyde. Ethanol + NAD+ <=> Acetaldehyde + NADH + H+ (R00754, EC 1.1.1.1). Catalysed by alcohol dehydrogenase: 109179952, 109189601, 109164576, 109164577, 109190985; S-(hydroxymethyl)glutathione dehydrogenase / alcohol dehydrogenase: In17 (109178698), 109184790, 109184791, 109184793, 109173835, 109189281, 109182211, 109182212, 109174628, 109178696, 109178697; alcohol dehydrogenase class-P: 109169903, 109169905, 109169906.
- (R)-S-Lactoylglutathione => (R)-Lactate. (R)-S-Lactoylglutathione + H2O <=> Glutathione + (R)-Lactate (R01736, EC 3.1.2.6). Catalysed by hydroxyacylglutathione hydrolase: 109164102, 109186344, 109186444.
- Methylglyoxal => (R)-Lactate. (R)-Lactate <=> Methylglyoxal + H2O (R09796, EC 4.2.1.130). Catalysed by D-lactate dehydratase: 109167578.
- (R)-S-Lactoylglutathione <=> Methylglyoxal. (R)-S-Lactoylglutathione <=> Glutathione + Methylglyoxal (R02530, EC 4.4.1.5). Catalysed by lactoylglutathione lyase: 109186841, 109190971, 109182855, 109169587.

Name of this pathway: Pyruvate metabolism - Ipomoea nil (Japanese morning glory)
KEGG pathway ini00620
Class: Metabolism > Carbohydrate metabolism

[Modules complete in this genome]
- C4-dicarboxylic acid cycle, NADP - malic enzyme type (M00172)
- CAM (Crassulacean acid metabolism), dark (M00168)
- Pyruvate oxidation, pyruvate => acetyl-CoA (M00307)
- CAM (Crassulacean acid metabolism), light (M00169)
